Pyruvate metabolism in Burkholderia multivorans (strain ATCC 17616 / 249)
Subsystem of Path2Models BMID000000142843, a genome-scale metabolic model of Burkholderia multivorans (strain ATCC 17616 / 249). It holds 46 reactions and 112 genes.
The model assigns no subsystems; reactions are grouped by the KEGG pathway of their KEGG reaction, so a group may be only a fragment of its pathway. Arrows are two-way because the pipeline did not curate directions.

reaction | equation | compartment | EC | gene rule | PMID
MNXR341_i: Acetyl-CoA:acetyl-CoA C-acetyltransferase | CoA + acetoacetyl-CoA(4-) ⇌ 2 acetyl-CoA(4-) | intracellular | 2.3.1.16, 2.3.1.9 | BMULJ_00381 or BMULJ_00771 or BMULJ_01758 or BMULJ_01873 or BMULJ_02717 or BMULJ_06133 or BMULJ_06151 | -
MNXR15075_i: acetyl-CoA:enzyme N6-(dihydrolipoyl)lysine S-acetyltransferase | dihydrolipoylprotein + acetyl-CoA(4-) ⇌ CoA + [Dihydrolipoyllysine-residue acetyltransferase] S-acetyldihydrolipoyllysine | intracellular | 2.3.1.12 | BMULJ_01807 or BMULJ_02120 or BMULJ_01495 or BMULJ_01808 or BMULJ_01809 or BMULJ_02119 or BMULJ_02121 or BMULJ_04552 | -
MNXR59470_i: R03270 | H(+) + [Dihydrolipoyllysine-residue acetyltransferase] S-acetyldihydrolipoyllysine + Thiamine diphosphate ⇌ 2-Hydroxyethyl-ThPP + Enzyme N6-(lipoyl)lysine | intracellular | 1.2.4.1 | BMULJ_01808 or BMULJ_01809 or BMULJ_02121 or BMULJ_01495 or BMULJ_01807 or BMULJ_02119 or BMULJ_02120 or BMULJ_04552 | -
MNXR59103_i: pyruvate:thiamin diphosphate acetaldehydetransferase (decarboxylating) | H(+) + H(+) + pyruvate + Thiamine diphosphate ⇌ CO(2) + 2-Hydroxyethyl-ThPP | intracellular | 1.2.4.1, 2.2.1.6, 4.1.1.1 | BMULJ_01808 or BMULJ_01809 or BMULJ_02121 or BMULJ_02250 or BMULJ_02251 or BMULJ_03129 or BMULJ_03564 or BMULJ_01495 or BMULJ_01807 or BMULJ_02119 or BMULJ_02120 or BMULJ_04552 or MetaCyc_GIYO_3312_MONOMER or MetaCyc_GIYO_1806_MONOMER or MetaCyc_GIYO_1807_MONOMER or MetaCyc_GIYO_2119_MONOMER | -
MNXR55831_i: GTP:oxaloacetate carboxy-lyase (adding GTP;phosphoenolpyruvate-forming) | H(+) + oxaloacetate + GTP ⇌ CO(2) + GDP(2-) + phosphoenolpyruvate | intracellular | 4.1.1.32 | BMULJ_04326 or BMULJ_02390 or MetaCyc_GIYO_4323_MONOMER | -
MNXR57656_i: ITP:oxaloacetate carboxy-lyase (adding ITP; phosphoenolpyruvate-forming) | H(+) + CO(2) + phosphoenolpyruvate + IDP ⇌ ITP(3-) + oxaloacetate | intracellular | 4.1.1.32, 4.1.1.49 | BMULJ_04326 or BMULJ_02390 | -
MNXR3464_i: (S)-malate:NAD+ oxidoreductase | H(+) + NADH(2-) + oxaloacetate ⇌ NAD(+) + (S)-malate | intracellular | 1.1.1.299, 1.1.1.37, 1.1.1.38 | BMULJ_03862 or MetaCyc_GIYO_3859_MONOMER or MetaCyc_GIYO_4056_MONOMER or MetaCyc_GIYO_4810_MONOMER | -
MNXR2338_i: (S)-malate hydro-lyase (fumarate-forming) | H2O + fumarate(2-) ⇌ (S)-malate | intracellular | 4.2.1.2 | BMULJ_01026 or BMULJ_02176 or MetaCyc_GIYO_1026_MONOMER or MetaCyc_GIYO_2174_MONOMER | -
MNXR3471_i: (S)-Malate:NADP+ oxidoreductase(oxaloacetate-decarboxylating) | CO(2) + pyruvate + NADPH ⇌ NADP(+) + (S)-malate | intracellular | 1.1.1.38, 1.1.1.39, 1.1.1.40, 4.1.1.3 | BMULJ_00483 or BMULJ_03043 or MetaCyc_GIYO_1963_MONOMER or MetaCyc_GIYO_483_MONOMER or MetaCyc_GIYO_3041_MONOMER | -
MNXR3388_i: acetyl-CoA:glyoxylate C-acetyltransferase (thioester-hydrolysing, carboxymethyl-forming) | H2O + acetyl-CoA(4-) + glyoxylate ⇌ H(+) + CoA + (S)-malate | intracellular | 2.3.3.9, 4.1.3.2 | BMULJ_02022 or BMULJ_05336 or MetaCyc_GIYO_5332_MONOMER or MetaCyc_GIYO_2020_MONOMER | -
MNXR3470_i: (S)-malate:NAD+ oxidoreductase (decarboxylating) | NAD(+) + (S)-malate ⇌ NADH(2-) + CO(2) + pyruvate | intracellular | 1.1.1.38, 1.1.1.39, 1.1.1.40, 4.1.1.3 | BMULJ_00483 or BMULJ_03043 or MetaCyc_GIYO_1963_MONOMER | -
MNXR4381_i: phosphate:oxaloacetate carboxy-lyase (adding phosphate;phosphoenolpyruvate-forming) | H(+) + oxaloacetate + phosphate ⇌ CO(2) + H2O + phosphoenolpyruvate | intracellular | 4.1.1.31 | BMULJ_02390 or BMULJ_04326 | -
MNXR35807_i: pyruvate:ubiquinone oxidoreductase | H2O + pyruvate + Ubiquinone ⇌ CO(2) + acetate + Ubiquinol | intracellular | 1.2.5.1 | BMULJ_03314 or BMULJ_05991 | -
MNXR657_i: Acetaldehyde:NAD+ oxidoreductase | H2O + acetaldehyde + NAD(+) ⇌ 2 H(+) + NADH(2-) + acetate | intracellular | 1.17.1.4, 1.2.1.18, 1.2.1.19, 1.2.1.21, 1.2.1.22, 1.2.1.24, 1.2.1.28, 1.2.1.3, 1.2.1.31, 1.2.1.32, 1.2.1.36, 1.2.1.39, 1.2.1.41, 1.2.1.46, 1.2.1.47, 1.2.1.48, 1.2.1.5, 1.2.1.69, 1.2.1.8, 1.5.1.12 | BMULJ_01737 or BMULJ_02384 or BMULJ_03133 or BMULJ_05065 or BMULJ_05408 or BMULJ_05513 or MetaCyc_GIYO_4856_MONOMER | -
MNXR390_i: ATP:acetate phosphotransferase | acetyl phosphate(2-) + ADP ⇌ acetate + ATP | intracellular | 2.7.2.1, 2.7.2.15 | BMULJ_05627 or BMULJ_05778 or MetaCyc_GIYO_5623_MONOMER or MetaCyc_GIYO_5773_MONOMER | -
MNXR429_i: Acetyl-CoA hydrolase | H2O + acetyl-CoA(4-) ⇌ H(+) + CoA + acetate | intracellular | 3.1.2.1 | BMULJ_04044 or MetaCyc_GIYO_4041_MONOMER | -
MNXR56306_i: ATP:acetate adenylyltransferase | H(+) + acetate + ATP ⇌ diphosphate(3-) + acetyl AMP | intracellular | 6.2.1.1 | BMULJ_01250 or BMULJ_02173 or BMULJ_04860 or BMULJ_05550 or BMULJ_06153 | -
MNXR56276_i: acetyl adenylate:CoA acetyltransferase | H(+) + AMP + acetyl-CoA(4-) ⇌ CoA + acetyl AMP | intracellular | 6.2.1.1 | BMULJ_01250 or BMULJ_02173 or BMULJ_04860 or BMULJ_05550 or BMULJ_06153 | -
MNXR8294_i: diphosphate:acetate phosphotransferase | acetyl phosphate(2-) + phosphate ⇌ diphosphate(3-) + acetate | intracellular | 2.7.2.12 | BMULJ_05627 or BMULJ_05778 | -
MNXR658_i: Acetaldehyde:NADP+ oxidoreductase | H2O + NADP(+) + acetaldehyde ⇌ 2 H(+) + acetate + NADPH | intracellular | 1.2.1.3, 1.2.1.4, 1.2.1.5 | BMULJ_01737 or BMULJ_02384 or BMULJ_03133 or BMULJ_05065 or BMULJ_05408 or BMULJ_05513 | -
MNXR461_i: Acetyl phosphate phosphohydrolase | H2O + acetyl phosphate(2-) ⇌ H(+) + acetate + phosphate | intracellular | 3.6.1.7 | BMULJ_05268 | -
MNXR9724_i: Acetate:CoA ligase (ADP-forming) | CoA + acetate + ATP ⇌ acetyl-CoA(4-) + ADP + phosphate | intracellular | 6.2.1.13 | BMULJ_01250 or BMULJ_02173 or BMULJ_04860 or BMULJ_05550 or BMULJ_06153 | -
MNXR3135_i: acetyl-CoA:3-methyl-2-oxobutanoate C-acetyltransferase (thioester-hydrolysing, carboxymethyl-forming) | H2O + acetyl-CoA(4-) + 3-methyl-2-oxobutanoate ⇌ H(+) + CoA + (2S)-2-isopropylmalate(2-) | intracellular | 2.3.3.13, 4.1.3.12 | BMULJ_02246 or BMULJ_02766 or MetaCyc_GIYO_2244_MONOMER or MetaCyc_GIYO_2764_MONOMER | -
MNXR4502_i: acetyl-CoA:phosphate acetyltransferase | CoA + acetyl phosphate(2-) ⇌ acetyl-CoA(4-) + phosphate | intracellular | 2.3.1.8 | BMULJ_03993 or BMULJ_05632 or BMULJ_05777 or MetaCyc_GIYO_3990_MONOMER | -
MNXR358_i: Acetyl-CoA:carbon-dioxide ligase (ADP-forming) | H(+) + malonyl-CoA(5-) + ADP + phosphate ⇌ acetyl-CoA(4-) + ATP + bicarbonate | intracellular | 6.4.1.2 | BMULJ_00457 or BMULJ_00458 or BMULJ_02050 or BMULJ_02887 or BMULJ_03892 | -
MNXR4175_i: Acetyl-CoA:formate C-acetyltransferase | CoA + pyruvate ⇌ acetyl-CoA(4-) + formate | intracellular | 1.97.1.4, 2.3.1.54 | BMULJ_01495 or BMULJ_01807 or BMULJ_01808 or BMULJ_01809 or BMULJ_02119 or BMULJ_02120 or BMULJ_02121 or BMULJ_04552 | -
MNXR56605_i: pyruvate:ferredoxin 2-oxidoreductase (CoA-acetylating) | H(+) + CO(2) + reduced ferredoxin + acetyl-CoA(4-) ⇌ CoA + oxidized ferredoxin + pyruvate | intracellular | 1.2.7.-, 1.2.7.1 | BMULJ_01495 or BMULJ_01807 or BMULJ_01808 or BMULJ_01809 or BMULJ_02119 or BMULJ_02120 or BMULJ_02121 or BMULJ_04552 | -
MNXR4545_i: ATP:pyruvate 2-O-phosphotransferase | pyruvate + ATP ⇌ H(+) + ADP + phosphoenolpyruvate | intracellular | 2.7.1.40 | BMULJ_02589 or BMULJ_01783 or BMULJ_01973 or BMULJ_05585 or MetaCyc_GIYO_2587_MONOMER | -
MNXR4414_i: ATP:pyruvate,water phosphotransferase | H2O + pyruvate + ATP ⇌ 2 H(+) + AMP + phosphoenolpyruvate + phosphate | intracellular | 2.7.9.2 | BMULJ_01973 or BMULJ_05585 or BMULJ_02589 or MetaCyc_GIYO_1971_MONOMER or MetaCyc_GIYO_5581_MONOMER | -
MNXR15015_i: NTP:pyruvate O2-phosphotransferase | pyruvate + ribonucleoside triphosphate ⇌ ribonucleoside diphosphate + phosphoenolpyruvate | intracellular | 2.7.1.40 | BMULJ_02589 or BMULJ_01973 or BMULJ_05585 | -
MNXR4383_i: ATP:oxaloacetate carboxy-lyase (transphosphorylating;phosphoenolpyruvate-forming) | CO(2) + ADP + phosphoenolpyruvate ⇌ ATP + oxaloacetate | intracellular | 4.1.1.49 | BMULJ_02390 or BMULJ_04326 | -
MNXR6946_i: (S)-Lactate:oxaloacetate oxidoreductase | pyruvate + (S)-malate ⇌ (S)-lactate + oxaloacetate | intracellular | 1.1.99.7 | BMULJ_01546 or BMULJ_05727 | -
MNXR3190_i: (S)-Lactate:ferricytochrome-c 2-oxidoreductase | 2 H(+) + pyruvate + 2 ferrocytochrome c ⇌ (S)-lactate + 2 ferricytochrome c | intracellular | 1.1.2.3 | BMULJ_01546 or BMULJ_05727 | -
MNXR1397_i: (R)-Lactate:ferricytochrome-c 2-oxidoreductase | 2 H(+) + pyruvate + 2 ferrocytochrome c ⇌ 2 ferricytochrome c + (R)-lactate | intracellular | 1.1.2.4 | BMULJ_00587 | -
MNXR3212_i: (R)-Lactate:NAD+ oxidoreductase | H(+) + NADH(2-) + pyruvate ⇌ (R)-lactate + NAD(+) | intracellular | 1.1.1.28 | BMULJ_00680 or MetaCyc_GIYO_680_MONOMER | -
MNXR2772_i: (R)-S-Lactoylglutathione hydrolase | H(+) + (R)-lactate + glutathione ⇌ (R)-S-lactoylglutathionate(1-) + H2O | intracellular | 3.1.2.6 | BMULJ_01210 or MetaCyc_GIYO_5208_MONOMER or MetaCyc_GIYO_1210_MONOMER or MetaCyc_GIYO_1725_MONOMER or MetaCyc_GIYO_3068_MONOMER | -
MNXR3231_i: (R)-S-Lactoylglutathione methylglyoxal-lyase (isomerizing) | methylglyoxal + glutathione ⇌ (R)-S-lactoylglutathionate(1-) | intracellular | 4.4.1.5 | BMULJ_02668 or MetaCyc_GIYO_3586_MONOMER or MetaCyc_GIYO_2666_MONOMER | -
MNXR3205_i: (R)-Lactaldehyde:NAD+ 2-oxidoreductase | H2O + NAD(+) + (R)-lactaldehyde ⇌ 2 H(+) + NADH(2-) + (R)-lactate | intracellular | 1.2.1.21, 1.2.1.23 | - | -
MNXR60456_i: enzyme N6-(dihydrolipoyl)lysine:NAD+ oxidoreductase | H(+) + NADH(2-) + Enzyme N6-(lipoyl)lysine ⇌ dihydrolipoylprotein + NAD(+) | intracellular | 1.8.1.4 | BMULJ_01495 or BMULJ_02119 or BMULJ_04552 or BMULJ_01493 or BMULJ_01494 or BMULJ_01807 or BMULJ_01808 or BMULJ_01809 or BMULJ_02120 or BMULJ_02121 | -
MNXR646_i: (R)-Lactaldehyde:NAD+ oxidoreductase | H(+) + NADH(2-) + methylglyoxal ⇌ NAD(+) + (R)-lactaldehyde | intracellular | 1.1.1.21, 1.1.1.78, 1.1.1.79 | BMULJ_00280 | -
MNXR3215_i: (S)-Lactate:NAD+ oxidoreductase | H(+) + NADH(2-) + pyruvate ⇌ (S)-lactate + NAD(+) | intracellular | 1.1.1.27 | BMULJ_01546 or BMULJ_05727 | -
MNXR3204_i: (S)-lactaldehyde:NAD+ oxidoreductase | H2O + (S)-lactaldehyde + NAD(+) ⇌ 2 H(+) + NADH(2-) + (S)-lactate | intracellular | 1.2.1.-, 1.2.1.21, 1.2.1.22 | - | -
MNXR353_i: acetaldehyde:NAD+ oxidoreductase (CoA-acetylating) | H(+) + NADH(2-) + acetyl-CoA(4-) ⇌ CoA + acetaldehyde + NAD(+) | intracellular | 1.2.1.10 | MetaCyc_GIYO_3934_MONOMER | -
MNXR3468_i: (S)-malate:NADP+ oxidoreductase | H(+) + oxaloacetate + NADPH ⇌ NADP(+) + (S)-malate | intracellular | 1.1.1.299, 1.1.1.82 | BMULJ_03862 | -
MNXR3932_i: oxaloacetate carboxy-lyase (pyruvate-forming) | H(+) + oxaloacetate ⇌ CO(2) + pyruvate | intracellular | 1.1.1.38, 1.1.1.40, 4.1.1.-, 4.1.1.3 | MetaCyc_GIYO_5485_MONOMER | -
MNXR35686_i: Succinate:ubiquinone oxidoreductase | succinate(2-) + Ubiquinone ⇌ Ubiquinol + fumarate(2-) | intracellular | 1.3.5.1 | BMULJ_03864 or BMULJ_03865 or BMULJ_03866 or BMULJ_03867 or BMULJ_05683 or BMULJ_05684 or BMULJ_05685 or BMULJ_05686 or BMULJ_05747 or BMULJ_05998 | -

Genes: BMULJ_01737, BMULJ_02384, BMULJ_03133, BMULJ_05065, BMULJ_05408, BMULJ_05513, MetaCyc_GIYO_4856_MONOMER, BMULJ_01808, BMULJ_01809, BMULJ_02121, BMULJ_02250, BMULJ_02251, BMULJ_03129, BMULJ_03564, BMULJ_01495, BMULJ_01807, BMULJ_02119, BMULJ_02120, BMULJ_04552, MetaCyc_GIYO_3312_MONOMER, MetaCyc_GIYO_1806_MONOMER, MetaCyc_GIYO_1807_MONOMER, MetaCyc_GIYO_2119_MONOMER, BMULJ_02589, BMULJ_01783, BMULJ_01973, BMULJ_05585, MetaCyc_GIYO_2587_MONOMER, BMULJ_01493, BMULJ_01494, BMULJ_04326, BMULJ_02390, MetaCyc_GIYO_4323_MONOMER, BMULJ_01026, BMULJ_02176, MetaCyc_GIYO_1026_MONOMER, MetaCyc_GIYO_2174_MONOMER, BMULJ_03862, MetaCyc_GIYO_3859_MONOMER, MetaCyc_GIYO_4056_MONOMER, MetaCyc_GIYO_4810_MONOMER, BMULJ_00381, BMULJ_00771, BMULJ_01758, BMULJ_01873, BMULJ_02717, BMULJ_06133, BMULJ_06151, BMULJ_02246, BMULJ_02766, MetaCyc_GIYO_2244_MONOMER, MetaCyc_GIYO_2764_MONOMER, BMULJ_03993, BMULJ_05632, BMULJ_05777, MetaCyc_GIYO_3990_MONOMER, BMULJ_05627, BMULJ_05778, MetaCyc_GIYO_5623_MONOMER, MetaCyc_GIYO_5773_MONOMER, MetaCyc_GIYO_1971_MONOMER, MetaCyc_GIYO_5581_MONOMER, BMULJ_02668, MetaCyc_GIYO_3586_MONOMER, MetaCyc_GIYO_2666_MONOMER, BMULJ_00680, MetaCyc_GIYO_680_MONOMER, BMULJ_00587, BMULJ_01210, MetaCyc_GIYO_5208_MONOMER, MetaCyc_GIYO_1210_MONOMER, MetaCyc_GIYO_1725_MONOMER, MetaCyc_GIYO_3068_MONOMER, BMULJ_00483, BMULJ_03043, MetaCyc_GIYO_1963_MONOMER, MetaCyc_GIYO_483_MONOMER, MetaCyc_GIYO_3041_MONOMER, BMULJ_02022, BMULJ_05336, MetaCyc_GIYO_5332_MONOMER, MetaCyc_GIYO_2020_MONOMER, BMULJ_01546, BMULJ_05727, BMULJ_03314, BMULJ_05991, BMULJ_01250, BMULJ_02173, BMULJ_04860, BMULJ_05550, BMULJ_06153, BMULJ_04044, MetaCyc_GIYO_4041_MONOMER, BMULJ_00457, BMULJ_00458, BMULJ_02050, BMULJ_02887, BMULJ_03892, BMULJ_00280, BMULJ_05268, BMULJ_03864, BMULJ_03865, BMULJ_03866, BMULJ_03867, BMULJ_05683, BMULJ_05684, BMULJ_05685, BMULJ_05686, BMULJ_05747, BMULJ_05998, MetaCyc_GIYO_5485_MONOMER, MetaCyc_GIYO_3934_MONOMER